Purine salvage in Longicatena caecimuris 3BBH23

Genome GCF_018406465.1 (Erysipelotrichia); 4 of 5 orthologous groups present.

- DeoD, Purine-nucleoside phosphorylase (COG0813; EC 2.4.2.1): KJS44_RS11335 (WP_008687199.1, 238 aa)
  (1) a purine D-ribonucleoside + phosphate = a purine nucleobase + alpha-D-ribose 1-phosphate. (2) a purine 2'-deoxy-D-ribonucleoside + phosphate = a purine nucleobase + 2-deoxy-alpha-D-ribose 1-phosphate
- XapA, Purine nucleoside phosphorylase (COG0005; EC 2.4.2.1): KJS44_RS03350 (WP_008689760.1, 271 aa)
  (1) a purine D-ribonucleoside + phosphate = a purine nucleobase + alpha-D-ribose 1-phosphate. (2) a purine 2'-deoxy-D-ribonucleoside + phosphate = a purine nucleobase + 2-deoxy-alpha-D-ribose 1-phosphate
- Apt, Adenine/guanine phosphoribosyltransferases (COG0503; EC 2.4.2.7): KJS44_RS06375 (WP_008688756.1, 190 aa), KJS44_RS07835 (WP_008688285.1, 171 aa)
  AMP + diphosphate = 5-phospho-alpha-D-ribose 1-diphosphate + adenine
- HptA, Hypoxanthine-guanine phosphoribosyltransferase (COG0634; EC 2.4.2.8): KJS44_RS00490 (WP_008690987.1, 179 aa)
  IMP + diphosphate = hypoxanthine + 5-phospho-alpha-D-ribose 1-diphosphate
Not found in this genome: Hpt1 (COG2236)
